N-acetylmuramate degradation in Cytobacillus dafuensis

Class: Amino-sugar metabolism. Proteins placed by automatic annotation (unreviewed entries).

Member: N-acetylmuramic acid 6-phosphate etherase (EC 4.2.1.126). Genes: murQ (FSZ17_22630, A0A5B8Z9L8)
  N-acetyl-D-muramate 6-phosphate + H2O = N-acetyl-D-glucosamine 6-phosphate + (R)-lactate [RHEA:26410]
